Organism: Durio zibethinus
Source: MapMan bin assignment (PLAZA 5.0)

Genes assigned to this bin (4):
Duzib084G1161, Duzib133G0042, Duzib138G1711, Duzib205G1372

MapMan bin: Protein modification > phosphorylation > protein kinase (NAK)
Identifier: 18.4.13
Parent bin: Protein modification > phosphorylation
